Organism: Limimaricola hongkongensis DSM 17492. Proteins placed by automatic annotation (unreviewed entries).

Sub-pathway: isocitrate from oxaloacetate
Step 1 of 2: citrate synthase (unknown stereospecificity) (EC 2.3.3.16); citrate (Si)-synthase (EC 2.3.3.1). Genes: Lokhon_01246 (A0A017HD76)
  oxaloacetate + acetyl-CoA + H2O = citrate + CoA + H(+) [RHEA:16845]
Step 2 of 2: aconitate hydratase (EC 4.2.1.3); 2-methylisocitrate dehydratase (EC 4.2.1.99). Genes: Lokhon_01707 (A0A017HBG0)
  citrate = D-threo-isocitrate [RHEA:10336]
  (2S,3R)-3-hydroxybutane-1,2,3-tricarboxylate = 2-methyl-cis-aconitate + H2O [RHEA:17941]

Sub-pathway: succinate from succinyl-CoA (ligase route)
Step 1 of 1: succinate--CoA ligase (ADP-forming) (EC 6.2.1.5); succinate--CoA ligase (GDP-forming) (EC 6.2.1.4). Genes: sucD (Lokhon_02294, A0A017H942)
  succinate + ATP + CoA = succinyl-CoA + ADP + phosphate [RHEA:17661]
  GTP + succinate + CoA = succinyl-CoA + GDP + phosphate [RHEA:22120]
Step 1 of 1: succinate--CoA ligase (ADP-forming) (EC 6.2.1.5); succinate--CoA ligase (GDP-forming) (EC 6.2.1.4); malate--CoA ligase (EC 6.2.1.9). Genes: sucC (Lokhon_02295, A0A017HA56)
  succinate + ATP + CoA = succinyl-CoA + ADP + phosphate [RHEA:17661]
  GTP + succinate + CoA = succinyl-CoA + GDP + phosphate [RHEA:22120]
  (S)-malate + ATP + CoA = (S)-malyl-CoA + ADP + phosphate [RHEA:26193]

Sub-pathway: fumarate from succinate (eukaryal route)
Step 1 of 1: succinate dehydrogenase (EC 1.3.5.1). Genes: Lokhon_02308 (A0A017H849), Lokhon_02305 (A0A017HA66)
  a quinone + succinate = fumarate + a quinol [RHEA:40523]

Sub-pathway: (S)-malate from fumarate
Step 1 of 1: fumarate hydratase (EC 4.2.1.2). Genes: fumC (Lokhon_01289, A0A017HFC3)
  (S)-malate = fumarate + H2O [RHEA:12460]

Not placed at a step:
Other members. Genes: Lokhon_02304 (A0A017H951)

Pathway: tricarboxylic acid cycle (carbohydrate metabolism) in Limimaricola hongkongensis DSM 17492.
